Pathway: Nucleotide excision repair - Sodalis endosymbiont of Henestaris halophilus
KEGG pathway seny03420
Organism: Sodalis endosymbiont of Henestaris halophilus (Prokaryotes > Bacteria > Enterobacteria > Sodalis)
Projected from a reference pathway through KEGG orthologs, so not all of it need apply to this organism.
Only part of this genome's gene assignments is listed here.
Class: Genetic Information Processing > Replication and repair

[Genes]
ligA (HBA_0146): DNA ligase (NAD+) [K01972; EC 6.5.1.2]
polA (HBA_0129): DNA polymerase I [K02335; EC 2.7.7.7]
uvrD (HBA_0201): ATP-dependent DNA helicase UvrD/PcrA/SRS2 [K03657; EC 5.6.2.4]
mfd (HBA_0735): transcription-repair coupling factor (superfamily II helicase) [K03723; EC 5.6.2.4]
